Organism: Gossypium raimondii
Source: PlantRegMap
Method: promoter scan with the factor's binding motif, no further support

Genes with the motif in their promoter (510):
Gorai.003G020300 Gorai.002G045000 Gorai.005G056400 Gorai.012G110500 Gorai.011G147700 Gorai.013G169800 Gorai.001G090600 Gorai.007G359800 Gorai.009G092600 Gorai.006G049200 Gorai.007G165700 Gorai.008G237600 Gorai.013G232200 Gorai.001G250900 Gorai.005G231600 Gorai.001G266800 Gorai.002G138600 Gorai.006G080400 Gorai.009G190100 Gorai.003G159200 Gorai.009G154500 Gorai.010G013900 Gorai.004G055700 Gorai.011G229600 Gorai.010G186000
Gorai.006G080600 Gorai.007G065300 Gorai.006G117900 Gorai.011G183200 Gorai.007G371600 Gorai.006G220100 Gorai.012G066300 Gorai.011G283400 Gorai.009G423500 Gorai.009G006800 Gorai.006G238700 Gorai.001G242800 Gorai.011G032400 Gorai.010G217600 Gorai.001G010700 Gorai.009G236600 Gorai.009G052100 Gorai.010G003900 Gorai.001G075200 Gorai.008G027000 Gorai.009G147600 Gorai.006G014300 Gorai.004G094300 Gorai.007G287600 Gorai.012G077200
Gorai.004G100800 Gorai.001G074200 Gorai.002G046600 Gorai.006G113300 Gorai.001G191300 Gorai.002G068300 Gorai.003G129000 Gorai.006G118600 Gorai.011G106900 Gorai.001G019300 Gorai.001G168400 Gorai.002G014500 Gorai.009G396100 Gorai.012G048500 Gorai.002G185000 Gorai.007G029000 Gorai.N008800 Gorai.013G004000 Gorai.012G111900 Gorai.002G040900 Gorai.009G033000 Gorai.002G170900 Gorai.003G054400 Gorai.013G008300 Gorai.008G218700
Gorai.009G187600 Gorai.012G158300 Gorai.009G110800 Gorai.001G026100 Gorai.011G272600 Gorai.008G240500 Gorai.N015600 Gorai.004G011600 Gorai.013G245600 Gorai.001G141800 Gorai.008G181600 Gorai.013G177900 Gorai.005G064400 Gorai.012G025500 Gorai.004G121700 Gorai.012G041100 Gorai.013G232000 Gorai.013G132400 Gorai.011G274900 Gorai.004G149400 Gorai.007G037400 Gorai.006G092900 Gorai.008G037300 Gorai.008G054200 Gorai.009G269600
Gorai.006G066800 Gorai.007G253300 Gorai.010G147400 Gorai.010G141800 Gorai.001G098000 Gorai.013G122100 Gorai.002G101800 Gorai.008G151800 Gorai.004G250200 Gorai.002G237000 Gorai.003G162800 Gorai.013G014500 Gorai.007G014200 Gorai.004G191800 Gorai.005G086400 Gorai.008G076600 Gorai.005G063700 Gorai.004G123100 Gorai.004G196900 Gorai.001G021900 Gorai.007G362400 Gorai.006G043500 Gorai.008G112800 Gorai.013G104000 Gorai.004G203300
Gorai.011G029700 Gorai.001G273400 Gorai.002G147800 Gorai.001G113000 Gorai.006G158400 Gorai.007G042700 Gorai.007G119700 Gorai.005G198800 Gorai.009G448800 Gorai.010G109300 Gorai.009G168700 Gorai.013G003000 Gorai.010G110700 Gorai.009G360100 Gorai.012G075500 Gorai.008G271700 Gorai.013G138000 Gorai.007G040500 Gorai.002G244700 Gorai.001G054100 Gorai.009G258800 Gorai.003G084000 Gorai.004G037500 Gorai.001G067900 Gorai.007G108900
Gorai.001G048200 Gorai.013G085400 Gorai.007G099700 Gorai.011G256200 Gorai.002G023100 Gorai.005G134900 Gorai.010G015000 Gorai.006G155100 Gorai.005G035000 Gorai.009G386300 Gorai.004G159900 Gorai.002G121900 Gorai.009G415900 Gorai.002G059100 Gorai.002G114300 Gorai.009G306500 Gorai.009G311500 Gorai.003G065300 Gorai.004G179900 Gorai.007G159000 Gorai.001G205000 Gorai.007G030900 Gorai.005G179600 Gorai.009G263100 Gorai.002G253500
Gorai.004G282100 Gorai.005G016000 Gorai.010G006400 Gorai.001G152800 Gorai.013G213800 Gorai.004G176000 Gorai.005G257600 Gorai.003G103500 Gorai.006G057800 Gorai.007G042200 Gorai.011G200000 Gorai.013G199600 Gorai.009G427200 Gorai.012G035200 Gorai.004G151800 Gorai.003G042000 Gorai.010G022500 Gorai.001G072300 Gorai.001G031100 Gorai.007G051900 Gorai.003G137600 Gorai.007G129700 Gorai.010G169700 Gorai.004G098400 Gorai.002G152100
Gorai.007G077900 Gorai.007G128500 Gorai.009G431000 Gorai.001G180500 Gorai.004G268600 Gorai.006G130400 Gorai.009G061300 Gorai.006G251900 Gorai.010G015500 Gorai.004G189100 Gorai.001G188900 Gorai.003G131700 Gorai.011G048200 Gorai.008G232700 Gorai.005G061500 Gorai.010G235900 Gorai.008G236100 Gorai.013G050600 Gorai.011G052300 Gorai.010G055200 Gorai.006G139700 Gorai.005G094500 Gorai.013G162700 Gorai.013G256000 Gorai.009G424800
Gorai.005G125600 Gorai.004G068500 Gorai.001G257100 Gorai.002G131700 Gorai.002G026600 Gorai.011G011400 Gorai.002G012700 Gorai.008G049800 Gorai.010G061300 Gorai.010G198800 Gorai.002G068400 Gorai.010G076900 Gorai.010G089100 Gorai.005G168900 Gorai.002G040400 Gorai.007G165000 Gorai.006G156500 Gorai.003G057600 Gorai.012G054400 Gorai.002G026700 Gorai.013G073100 Gorai.011G251300 Gorai.013G209000 Gorai.006G208600 Gorai.005G014000
Gorai.007G022800 Gorai.010G209200 Gorai.003G008800 Gorai.013G232300 Gorai.001G176100 Gorai.009G217300 Gorai.007G175400 Gorai.012G070500 Gorai.011G190900 Gorai.006G146400 Gorai.005G112400 Gorai.005G088400 Gorai.009G237700 Gorai.N006000 Gorai.010G019400 Gorai.002G110700 Gorai.003G041100 Gorai.009G276900 Gorai.006G058900 Gorai.001G011500 Gorai.009G192600 Gorai.005G112000 Gorai.013G238900 Gorai.010G064600 Gorai.009G164200
Gorai.013G183600 Gorai.004G170000 Gorai.009G112700 Gorai.011G021400 Gorai.013G131700 Gorai.N005600 Gorai.011G014300 Gorai.011G085700 Gorai.010G224700 Gorai.012G091300 Gorai.008G127400 Gorai.009G074700 Gorai.009G069700 Gorai.011G194200 Gorai.009G223200 Gorai.009G003800 Gorai.011G131800 Gorai.004G209500 Gorai.008G294900 Gorai.002G129200 Gorai.005G167800 Gorai.008G094900 Gorai.007G241000 Gorai.005G230500 Gorai.007G374700
Gorai.011G088800 Gorai.008G153800 Gorai.005G168200 Gorai.008G147800 Gorai.012G108100 Gorai.009G389300 Gorai.009G343400 Gorai.011G052100 Gorai.003G074700 Gorai.004G147100 Gorai.011G144200 Gorai.009G431200 Gorai.005G153900 Gorai.005G220300 Gorai.010G208600 Gorai.006G062700 Gorai.004G150900 Gorai.007G288100 Gorai.005G095700 Gorai.008G154900 Gorai.013G069500 Gorai.005G025200 Gorai.007G175800 Gorai.004G150600 Gorai.008G007500
Gorai.004G103300 Gorai.002G181800 Gorai.009G123500 Gorai.001G129100 Gorai.013G200800 Gorai.009G375100 Gorai.001G189200 Gorai.013G105200 Gorai.002G197600 Gorai.005G228900 Gorai.008G086700 Gorai.006G030200 Gorai.008G214700 Gorai.006G224600 Gorai.005G065000 Gorai.011G236700 Gorai.009G449600 Gorai.002G236900 Gorai.013G092500 Gorai.006G124800 Gorai.006G040500 Gorai.001G214500 Gorai.013G069700 Gorai.009G043300 Gorai.009G321600
Gorai.010G219000 Gorai.007G214800 Gorai.008G130200 Gorai.009G250200 Gorai.003G139400 Gorai.005G079000 Gorai.011G048100 Gorai.011G102400 Gorai.006G013100 Gorai.009G394600 Gorai.002G185300 Gorai.009G269700 Gorai.007G175700 Gorai.010G164500 Gorai.011G199000 Gorai.009G036300 Gorai.005G084100 Gorai.001G117100 Gorai.009G387600 Gorai.013G095700 Gorai.013G067500 Gorai.013G201000 Gorai.013G088200 Gorai.009G152700 Gorai.003G037700
Gorai.007G195100 Gorai.003G170900 Gorai.002G193200 Gorai.006G043900 Gorai.010G015200 Gorai.005G146600 Gorai.009G039300 Gorai.011G051700 Gorai.011G001500 Gorai.013G206800 Gorai.013G224100 Gorai.008G287600 Gorai.008G250500 Gorai.012G025300 Gorai.004G199800 Gorai.005G148200 Gorai.003G037900 Gorai.013G191700 Gorai.006G144300 Gorai.013G019700 Gorai.002G123000 Gorai.001G141700 Gorai.006G169200 Gorai.006G014200 Gorai.013G096600
Gorai.007G124900 Gorai.005G112300 Gorai.009G379900 Gorai.009G397400 Gorai.010G040700 Gorai.009G219100 Gorai.008G069600 Gorai.001G039800 Gorai.009G015700 Gorai.004G102600 Gorai.012G069400 Gorai.011G161600 Gorai.012G038200 Gorai.003G127600 Gorai.006G140400 Gorai.011G194000 Gorai.013G129800 Gorai.N009500 Gorai.003G186800 Gorai.001G157200 Gorai.002G128800 Gorai.005G181000 Gorai.011G011100 Gorai.008G096800 Gorai.011G184900
Gorai.001G033800 Gorai.013G168600 Gorai.002G112100 Gorai.004G045900 Gorai.005G075700 Gorai.008G245700 Gorai.005G137700 Gorai.009G424700 Gorai.007G243200 Gorai.010G205700 Gorai.007G287400 Gorai.011G133800 Gorai.004G236800 Gorai.006G058700 Gorai.006G106600 Gorai.007G217600 Gorai.009G133600 Gorai.002G090300 Gorai.001G013000 Gorai.N005700 Gorai.001G088900 Gorai.005G033500 Gorai.003G177800 Gorai.008G258400 Gorai.010G138200
Gorai.005G072100 Gorai.012G084100 Gorai.008G017600 Gorai.011G232500 Gorai.009G155800 Gorai.009G218000 Gorai.011G061500 Gorai.012G088300 Gorai.010G148800 Gorai.006G090100 Gorai.011G032800 Gorai.008G083000 Gorai.009G194700 Gorai.004G100400 Gorai.004G223200 Gorai.003G078100 Gorai.006G087500 Gorai.007G132400 Gorai.009G152500 Gorai.013G122700 Gorai.002G214800 Gorai.010G161500 Gorai.011G076500 Gorai.004G054800 Gorai.001G188800
Gorai.009G248200 Gorai.003G134900 Gorai.001G189100 Gorai.007G252100 Gorai.009G267200 Gorai.008G007600 Gorai.010G078100 Gorai.011G029800 Gorai.009G182000 Gorai.010G086100 Gorai.012G070800 Gorai.013G004800 Gorai.002G160900 Gorai.004G088000 Gorai.002G224600 Gorai.006G194700 Gorai.012G003200 Gorai.010G106200 Gorai.005G252000 Gorai.005G116300 Gorai.008G110200 Gorai.013G221200 Gorai.006G144200 Gorai.006G082700 Gorai.002G032500
Gorai.004G159700 Gorai.012G174400 Gorai.001G086300 Gorai.001G016100 Gorai.013G062600 Gorai.010G092300 Gorai.009G193300 Gorai.009G404300 Gorai.013G214900 Gorai.002G149000

Regulon: Gorai.007G111400 targets
